Organism: Tritonibacter aquimaris. Proteins placed by automatic annotation (unreviewed entries).

Sub-pathway: UDP-N-acetyl-alpha-D-glucosamine from N-acetyl-alpha-D-glucosamine 1-phosphate
Step 1 of 1: UDP-N-acetylglucosamine diphosphorylase (EC 2.7.7.23); glucosamine-1-phosphate N-acetyltransferase (EC 2.3.1.157). Genes: glmU (GG681_00355, A0A844ASS9)
  N-acetyl-alpha-D-glucosamine 1-phosphate + UTP + H(+) = UDP-N-acetyl-alpha-D-glucosamine + diphosphate [RHEA:13509]
  alpha-D-glucosamine 1-phosphate + acetyl-CoA = N-acetyl-alpha-D-glucosamine 1-phosphate + CoA + H(+) [RHEA:13725]

Pathway: UDP-N-acetyl-alpha-D-glucosamine biosynthesis (nucleotide-sugar biosynthesis) in Tritonibacter aquimaris.
